Organism: Grimontia hollisae CIP 101886
Category: Metabolite Pathway / Metabolic
Propagated by homology from SMP0000785

Description
Biotin (vitamin H or vitamin B7) is the essential cofactor of biotin-dependent carboxylases, such as pyruvate carboxylase and acetyl-CoA carboxylase. In E. coli and many organisms, pimelate thioester is derived from malonyl-ACP. The pathway starts with a malonyl-[acp] interacting with S-adenosylmethionine through a biotin synthesis protein BioC resulting in an S-adenosylhomocysteine and a malonyl-[acp] methyl ester. The latter compound is then involved in the synthesis of a 3-ketoglutaryl-[acp] methyl ester through a 3-oxoacyl-[acyl-carrier-protein] synthase. The compound 3-ketoglutaryl-[acp] methyl ester is reduced by a NADPH-mediated 3-oxoacyl-[acyl-carrier-protein] reductase resulting in a 3R-hydroxyglutaryl-[acp] methyl ester. It is then dehydrated through a (3R)-hydroxymyristoyl-[acp] dehydratase producing an enoylglutaryl-[acp] methyl ester. enoylglutaryl-[acp] methyl ester is then reduced through an NADPH mediated enoyl-acp-reductase [NADH] resulting in a glutaryl-[acp] methyl ester. Continuing, glutaryl-[acp] methyl ester interacts with a malonyl-[acp] through a 3-oxoacyl-[acp] synthase 2 resulting in a 3-ketopimeloyl [acp] methyl ester then is further reduced through an NADPH 3-oxoacyl [acp] reductase producing a 3-hydroxypimeloyl-[acp] methyl ester and then dehydrated by (3R)-hydroxymyristoyl-[acp] dehydratase to produce an enoylpimeloyl-[acp] methyl ester. The product is then reduced by an NADPH-dependent enoyl-[acp]reductase resulting in a pimeloyl-[acp] methyl ester. Reacting with water through a carboxylesterase, pimeloyl-[acp] methyl ester is converted into a pimeloyl-[acp] and a methanol. The pimeloyl-acp reacts with L-alanine through an 8-amino-7-oxononanoate synthase resulting in 8-amino-7-oxononanoate which in turn reacts with S-adenosylmethionine through a 7,8-diaminonanoate transaminase resulting in an S-adenosyl-4-methylthio-2-oxobutanoate and 7,8-diaminononanoate. The latter compound is then dephosphorylated through a dethiobiotin synthetase resulting in a dethiobiotin. This compound interacts with a sulfurated[sulfur carrier), a hydrogen ion, and an S-adenosylmethionine through a biotin synthase to produce biotin and releasing L-methionine and a 5-deoxyadenosine. Finally, biotin is then metabolized by a bifunctional protein resulting in pyrophosphate and biotinyl-5-AMP which in turn reacts with the same protein (bifunctional protein birA resulting in a biotin carboxyl carrying protein. This product then enters fatty acid biosynthesis.

Proteins
Bifunctional ligase/repressor BirA; Malonyl-[acyl-carrier protein] O-methyltransferase; 3-oxoacyl-[acyl-carrier-protein] synthase 2; 3-oxoacyl-[acyl-carrier-protein] reductase; 3-hydroxyacyl-[acyl-carrier-protein] dehydratase FabZ; 3-oxoacyl-[acyl-carrier-protein] synthase 1; Adenosylmethionine-8-amino-7-oxononanoate aminotransferase; ATP-dependent dethiobiotin synthetase BioD; Biotin synthase

Genes in the diagram
birA, bioC, VHA_003028, VHA_003030, fabZ, VHA_003327, VHA_000540, VHA_002934, VHA_003541, bioD, bioB

Compounds and other labels in the diagram
3-Hydroxypimeloyl-[acp] methyl ester ; 3-Ketoglutaryl-[acp] methyl ester ; 3-Ketopimeloyl-[acp] methyl ester; 5'-Deoxyadenosine; 7,8-Diaminononanoate; 8-amino-7-oxononanoic acid; a 3R-hydroxyglutaryl-[acp] methyl ester; Adenosine diphosphate; Adenosine monophosphate; Adenosine triphosphate; a holo-[acyl-carrier protein]; a malonyl-[acp]; a malonyl-[acp] methyl ester; an enoylpimeloyl-[acp] methyl ester; a pimeloyl-[acp]; a pimeloyl-[acp] methyl ester; Apo-[carboxylase]; a sulfurated [sulfur carrier]; Biotin; Biotin-Carboxyl Carrying Protein; Biotinyl-5'-AMP; Carbon dioxide; Dethiobiotin; diphosphate; Enoylglutaryl-[acp] methyl ester ; Fatty acid; Glutaryl-[acp] methyl ester ; Hydrogen Ion; L-Alanine; L-Methionine; Methanol; NADP; NADPH; Phosphate; Protein; S-Adenosyl-4-methylthio-2-oxobutanoate; S-Adenosylhomocysteine; S-Adenosylmethionine; Water

Reactions among these elements
1. 3-Ketopimeloyl-[acp] methyl ester + NADPH + Hydrogen Ion => NADP + 3-Hydroxypimeloyl-[acp] methyl ester ; catalyst: 3-oxoacyl-[acyl-carrier-protein] reductase
2. 3-Ketoglutaryl-[acp] methyl ester  + NADPH + Hydrogen Ion => NADP + a 3R-hydroxyglutaryl-[acp] methyl ester; catalyst: 3-oxoacyl-[acyl-carrier-protein] reductase
3. Dethiobiotin + 2 S-Adenosylmethionine + 2 Hydrogen Ion + a sulfurated [sulfur carrier] => Biotin + 2 L-Methionine + 2 5'-Deoxyadenosine; catalyst: biotin synthase

Pathway: Biotin Metabolism (SMP0378910)